RNA processing > RNA surveillance > exosome complex > associated co-factor activities > regulatory cofactor (RST1)
Lotus japonicus, MapMan bin assignment (PLAZA 5.0)

Identifier: 16.4.1.2.7
Parent bin: RNA processing > RNA surveillance > exosome complex > associated co-factor activities

Genes assigned to this bin (1):
- Lj2g0015656
